Pathway: Ribosome - Alteracholeplasma palmae
KEGG pathway apal03010
Organism: Alteracholeplasma palmae (Prokaryotes > Bacteria > Mycoplasmatota > Acholeplasma)
Derived from the reference map by orthology, which does not show that the pathway is active here.
Class: Genetic Information Processing > Translation

[Genes]
  rplA (BN85412770): large subunit ribosomal protein L1 [K02863]
  rplJ (BN85412760): large subunit ribosomal protein L10 [K02864]
  rplK (BN85412780): large subunit ribosomal protein L11 [K02867]
  rplM (BN85412920): large subunit ribosomal protein L13 [K02871]
  rplN (BN85413400): large subunit ribosomal protein L14 [K02874]
  rplO (BN85413310): large subunit ribosomal protein L15 [K02876]
  rplP (BN85413430): large subunit ribosomal protein L16 [K02878]
  rplQ (BN85413220): large subunit ribosomal protein L17 [K02879]
  rplR (BN85413340): large subunit ribosomal protein L18 [K02881]
  rplS (BN85402540): large subunit ribosomal protein L19 [K02884]
  rplT (BN85407710): large subunit ribosomal protein L20 [K02887]
  rplU (BN85404920): large subunit ribosomal protein L21 [K02888]
  rpl22 (BN85413450): large subunit ribosomal protein L22 [K02890]
  rplW (BN85413480): large subunit ribosomal protein L23 [K02892]
  rplX (BN85413390): large subunit ribosomal protein L24 [K02895]
  rpmA (BN85404940): large subunit ribosomal protein L27 [K02899]
  rpmB (BN85404100): large subunit ribosomal protein L28 [K02902]
  rpmC (BN85413420): large subunit ribosomal protein L29 [K02904]
  rplC (BN85413500): large subunit ribosomal protein L3 [K02906]
  rpmD (BN85413320): large subunit ribosomal protein L30 [K02907]
  rpmE (BN85413660): large subunit ribosomal protein L31 [K02909]
  rpmF (BN85406540): large subunit ribosomal protein L32 [K02911]
  rpmG (BN85412830): large subunit ribosomal protein L33 [K02913]
  rpmH (BN85414410): large subunit ribosomal protein L34 [K02914]
  rpmI (BN85407700): large subunit ribosomal protein L35 [K02916]
  rpmJ (BN85413260): large subunit ribosomal protein L36 [K02919]
  rplD (BN85413490): large subunit ribosomal protein L4 [K02926]
  rplE (BN85413380): large subunit ribosomal protein L5 [K02931]
  rplF (BN85413350): large subunit ribosomal protein L6 [K02933]
  rplL (BN85412750): large subunit ribosomal protein L7/L12 [K02935]
  rpsA (BN85407270): small subunit ribosomal protein S1 [K02945]
  rpsJ (BN85413510): small subunit ribosomal protein S10 [K02946]
  rpsK (BN85413240): small subunit ribosomal protein S11 [K02948]
  rpsL (BN85412640): small subunit ribosomal protein S12 [K02950]
  rpsM (BN85413250): small subunit ribosomal protein S13 [K02952]
  rpsN (BN85413370): small subunit ribosomal protein S14 [K02954]
  rpsO (BN85409240): small subunit ribosomal protein S15 [K02956]
  rpsP (BN85402500): small subunit ribosomal protein S16 [K02959]
  rpsQ (BN85413410): small subunit ribosomal protein S17 [K02961]
  rpsR (BN85412550): small subunit ribosomal protein S18 [K02963]
  rpsS (BN85413460): small subunit ribosomal protein S19 [K02965]
  rpsB (BN85402730): small subunit ribosomal protein S2 [K02967]
  rpsU (BN85405820): small subunit ribosomal protein S21 [K02970]
  rpsC (BN85413440): small subunit ribosomal protein S3 [K02982]
  rpsD (BN85402400): small subunit ribosomal protein S4 [K02986]
  rpsE (BN85413330): small subunit ribosomal protein S5 [K02988]
  rpsF (BN85412570): small subunit ribosomal protein S6 [K02990]
  rpsG (BN85412630): small subunit ribosomal protein S7 [K02992]
  rpsH (BN85413360): small subunit ribosomal protein S8 [K02994]
  rpsI (BN85412910): small subunit ribosomal protein S9 [K02996]
